Prephenate biosynthesis in Fusarium acutatum

Class: Metabolic intermediate biosynthesis. Proteins placed by automatic annotation (unreviewed entries).

Sub-pathway: prephenate from chorismate
Step 1 of 1: chorismate mutase (EC 5.4.99.5). Genes: FACUT_9501 (A0A8H4JK71)
  chorismate = prephenate [RHEA:13897]
